A KEGG organism pathway
Organism: Xanthomonas hortorum pv. gardneri (Prokaryotes > Bacteria > other Gammaproteobacteria > Xanthomonas)
The steps and any description are KEGG's general ones. This genome's genes are matched to them by orthology.

Reaction sequence 1:
1. Phosphoenolpyruvate + D-Erythrose 4-phosphate => 2-Dehydro-3-deoxy-D-arabino-heptonate 7-phosphate. Phosphoenolpyruvate + D-Erythrose 4-phosphate + H2O <=> 2-Dehydro-3-deoxy-D-arabino-heptonate 7-phosphate + Orthophosphate (R01826, EC 2.5.1.54). Catalysed by 3-deoxy-7-phosphoheptulonate synthase: BI317_05795, BI317_21000, BI317_21350.
2. 2-Dehydro-3-deoxy-D-arabino-heptonate 7-phosphate => 3-Dehydroquinate. 2-Dehydro-3-deoxy-D-arabino-heptonate 7-phosphate <=> 3-Dehydroquinate + Orthophosphate (R03083, EC 4.2.3.4). Catalysed by 3-dehydroquinate synthase: BI317_10930.
3. 3-Dehydroquinate <=> 3-Dehydroshikimate. 3-Dehydroquinate <=> 3-Dehydroshikimate + H2O (R03084, EC 4.2.1.10). Catalysed by 3-dehydroquinate dehydratase I: BI317_01705; 3-dehydroquinate dehydratase II: BI317_21070.
4. 3-Dehydroshikimate <=> Shikimate. Shikimate + NADP+ <=> 3-Dehydroshikimate + NADPH + H+ (R02413, EC 1.1.1.25). Catalysed by shikimate dehydrogenase: BI317_02495.
5. Shikimate => Shikimate 3-phosphate. ATP + Shikimate <=> ADP + Shikimate 3-phosphate (R02412, EC 2.7.1.71). Catalysed by shikimate kinase: aroK (BI317_10935).
6. Shikimate 3-phosphate <=> 5-O-(1-Carboxyvinyl)-3-phosphoshikimate. Phosphoenolpyruvate + Shikimate 3-phosphate <=> Orthophosphate + 5-O-(1-Carboxyvinyl)-3-phosphoshikimate (R03460, EC 2.5.1.19). Catalysed by 3-phosphoshikimate 1-carboxyvinyltransferase: BI317_16980.
7. 5-O-(1-Carboxyvinyl)-3-phosphoshikimate => Chorismate. 5-O-(1-Carboxyvinyl)-3-phosphoshikimate <=> Chorismate + Orthophosphate (R01714, EC 4.2.3.5). Catalysed by chorismate synthase: BI317_09020.

Reaction sequence 2:
1. Chorismate => Anthranilate. Chorismate + Ammonia <=> Anthranilate + Pyruvate + H2O (R00985, EC 4.1.3.27). Catalysed by anthranilate synthase component I: BI317_21550; anthranilate synthase component II: BI317_21315. Alternatively: Chorismate + L-Glutamine <=> Anthranilate + Pyruvate + L-Glutamate (R00986, EC 4.1.3.27). Catalysed by anthranilate synthase component I: BI317_21550; anthranilate synthase component II: BI317_21315.
2. Anthranilate <=> N-(5-Phospho-D-ribosyl)anthranilate. N-(5-Phospho-D-ribosyl)anthranilate + Diphosphate <=> Anthranilate + 5-Phospho-alpha-D-ribose 1-diphosphate (R01073, EC 2.4.2.18). Catalysed by anthranilate phosphoribosyltransferase: BI317_21305.
3. N-(5-Phospho-D-ribosyl)anthranilate <=> 1-(2-Carboxyphenylamino)-1-deoxy-D-ribulose 5-phosphate (R03509, EC 5.3.1.24). Catalysed by phosphoribosylanthranilate isomerase: BI317_09050.
4. 1-(2-Carboxyphenylamino)-1-deoxy-D-ribulose 5-phosphate <=> Indoleglycerol phosphate. 1-(2-Carboxyphenylamino)-1-deoxy-D-ribulose 5-phosphate <=> Indoleglycerol phosphate + CO2 + H2O (R03508, EC 4.1.1.48). Catalysed by indole-3-glycerol phosphate synthase: trpC (BI317_21300).
5. Indoleglycerol phosphate <=> L-Tryptophan. L-Serine + Indoleglycerol phosphate <=> L-Tryptophan + D-Glyceraldehyde 3-phosphate + H2O (R02722, EC 4.2.1.20). Catalysed by tryptophan synthase alpha chain: BI317_09070; tryptophan synthase beta chain: BI317_09060.

Reaction sequence 3:
1. Chorismate <=> Prephenate (R01715, EC 5.4.99.5). Catalysed by chorismate mutase: BI317_03835; chorismate mutase / prephenate dehydratase: BI317_16985.
2. Prephenate => Phenylpyruvate. Prephenate <=> Phenylpyruvate + H2O + CO2 (R01373, EC 4.2.1.51, 4.2.1.91). Catalysed by cyclohexadienyl dehydratase: BI317_20545; chorismate mutase / prephenate dehydratase: BI317_16985.
3. Phenylpyruvate <=> L-Phenylalanine. L-Phenylalanine + 2-Oxoglutarate <=> Phenylpyruvate + L-Glutamate (R00694, EC 2.6.1.57, 2.6.1.9). Catalysed by histidinol-phosphate aminotransferase: BI317_19200, BI317_13610, BI317_15115; aromatic-amino-acid transaminase: BI317_00900.

Reaction sequence 4:
1. Chorismate <=> Prephenate. Reaction R01715 (BI317_03835, BI317_16985), as in step 1 of reaction sequence 3.
2. Prephenate <=> 3-(4-Hydroxyphenyl)pyruvate. Prephenate + NAD+ <=> 3-(4-Hydroxyphenyl)pyruvate + CO2 + NADH + H+ (R01728, EC 1.3.1.12). Catalysed by prephenate dehydrogenase: BI317_15615.
3. 3-(4-Hydroxyphenyl)pyruvate <=> L-Tyrosine. L-Tyrosine + 2-Oxoglutarate <=> 3-(4-Hydroxyphenyl)pyruvate + L-Glutamate (R00734, EC 2.6.1.57, 2.6.1.9). Catalysed by histidinol-phosphate aminotransferase: BI317_19200, BI317_13610, BI317_15115; aromatic-amino-acid transaminase: BI317_00900.

Further reactions:
Prephenate => L-Arogenate. Oxaloacetate + L-Arogenate <=> L-Aspartate + Prephenate (R01731, EC 2.6.1.57). Catalysed by aromatic-amino-acid transaminase: BI317_00900.
L-Arogenate => L-Phenylalanine. L-Arogenate <=> L-Phenylalanine + H2O + CO2 (R00691, EC 4.2.1.51, 4.2.1.91). Catalysed by cyclohexadienyl dehydratase: BI317_20545; chorismate mutase / prephenate dehydratase: BI317_16985.
Chorismate => 3-Hydroxybenzoate. Chorismate <=> 3-Hydroxybenzoate + Pyruvate (R10597, EC 4.1.3.45). Catalysed by chorismate lyase / 3-hydroxybenzoate synthase: BI317_02115.
Indoleglycerol phosphate <=> Indole. Indoleglycerol phosphate <=> Indole + D-Glyceraldehyde 3-phosphate (R02340, EC 4.2.1.20). Catalysed by tryptophan synthase alpha chain: BI317_09070; tryptophan synthase beta chain: BI317_09060.
Indole => L-Tryptophan. L-Serine + Indole <=> L-Tryptophan + H2O (R00674, EC 4.2.1.20). Catalysed by tryptophan synthase alpha chain: BI317_09070; tryptophan synthase beta chain: BI317_09060.
L-Phenylalanine => L-Tyrosine. Tetrahydrobiopterin + L-Phenylalanine + Oxygen <=> Dihydrobiopterin + L-Tyrosine + H2O (R01795, EC 1.14.16.1). Catalysed by phenylalanine-4-hydroxylase: BI317_23915.

The pathway described above: Phenylalanine, tyrosine and tryptophan biosynthesis - Xanthomonas hortorum pv. gardneri
KEGG pathway xga00400
Class: Metabolism > Amino acid metabolism

Modules complete in this genome:
Shikimate pathway, phosphoenolpyruvate + erythrose-4P => chorismate (M00022)
Tryptophan biosynthesis, chorismate => tryptophan (M00023)
Phenylalanine biosynthesis, chorismate => phenylpyruvate => phenylalanine (M00024)
Tyrosine biosynthesis, chorismate => HPP => tyrosine (M00025)
